Chlorophyll cycle

Organism: Arachis ipaensis
Source: Plant Reactome R-AIP-1119320; GO: chlorophyll cycle (GO:0033354)

Inferred computationally, by protein orthology, from the curated rice pathway; names of forms and residue numbers follow that pathway's proteins.

Part of: Cofactor biosyntheses

Steps:

Step 1: chlorophyll a+diphosphate->chlorophyllide a+phytyl-PP
chlorophyll a + PPi => chlorophyllide a + phytyl-PP
Compartment: plastid stroma
Where:
  phytyl-PP = (E)-3,7,11,15-tetramethylhexadec-2-en-1-yl diphosphate